Others in Vibrio mimicus VM603
Subsystem of AGORA2 Vibrio mimicus VM603, a genome-scale metabolic model of Vibrio mimicus VM603, version 2.01. It holds 3 reactions and 6 genes.

1. NADPH protein-disulfide oxidoreductase (PRODTHLOX)
   Nicotinamide adenine dinucleotide phosphate + Protein dithiol ⇌ proton + Nicotinamide adenine dinucleotide phosphate - reduced + Protein disulfide  (cytosol)
   Genes: VMB_RS09315

2. triphosphoribosyl-dephospho-CoA synthase (TPRDPCOAS)
   ATP + Dephospho-CoA + proton ⇌ Adenine + 2-(5-triphosphoribosyl)-3-dephospho-CoA  (cytosol)
   Genes: upp [WP_000706206.1] or VMB_RS01440

3. Peptide-methionine thioredoxin-disulfide S-oxidoreductase (TRDOXOX)
   Water + Peptide-L-methionine + Oxidized thioredoxin ⇌ Peptide-L-methionine (R)-S-oxide + Reduced thioredoxin  (cytosol)
   Genes: VMB_RS14955 or VMB_RS05240 or VMB_RS04625